A KEGG organism pathway
Organism: Myotis daubentonii (Daubenton's bat) (Eukaryotes > Animals > Mammals > Chiroptera)
Projected from a reference pathway through KEGG orthologs, so not all of it need apply to this organism.

[Interactions and regulation (reference wiring, genes placed by orthology)]
* PTPN1/PTPN11/PTPRF inhibits INSR.
* PTPN1/PTPN11/PTPRF inhibits IRS1 by dephosphorylation.
* INSR activates IRS1 by phosphorylation.
* IRS1 activates PIK3CB group (PIK3CB, PIK3CA, PIK3CD, PIK3R3, PIK3R1, PIK3R2).
* PIK3CB group activates PRKCZ.
* INS group (INS, 132241847 [INS], 132241978 [INS], 132241979 [INS], 132242351 [INS], 132242352 [INS]) indirectly activates RPS6KA6 group (RPS6KA6, RPS6KA3, RPS6KA1, RPS6KA2).
* INS group activates INSR.
* RPS6KA6 group activates PPP1CB group (PPP1CB, PPP1CC, PPP1CA, PPP1R3C, PPP1R3B, PPP1R3D, PPP1R3A, 132212742 [PPP1C]) by phosphorylation.
* PPP1CB group activates GYS1/GYS2 by dephosphorylation.
* GYS1/GYS2 activates Starch.
* PRKCB inhibits INSR by phosphorylation.
* MTOR activates RPS6KB2/132228678 [RPS6KB]/132228679 [RPS6KB] by phosphorylation.
* RPS6KB2/132228678 [RPS6KB]/132228679 [RPS6KB] inhibits IRS1 by phosphorylation.
* GSK3B inhibits GYS1/GYS2 by phosphorylation.
* TRIB3 inhibits AKT2 group (AKT2, AKT3, AKT1, 132234607 [AKT]).
* PRKAA2 group (PRKAA2, PRKAA1, PRKAB2, PRKAB1, PRKAG1, PRKAG3, PRKAG2) inhibits ACACB by phosphorylation.
* Malonyl-CoA inhibits CPT1B.
* N-Acylsphingosine activates PRKCQ/PRKCB/PRKCD and PTPA.
* PRKCQ/PRKCB/PRKCD inhibits IRS1 by phosphorylation.
* PTPA inhibits AKT2 group by dephosphorylation.
* INS group indirectly activates NR1H3/NR1H2 and SREBF1.
* INSR activates IRS2 by phosphorylation.
* IRS1 activates PIK3CB group.
* IRS2 activates PIK3CB group.
* NR1H3/NR1H2 indirectly activates SREBF1.
* SREBF1 induces expression of ACACB.
* PPP1CB group indirectly inhibits PYGL/PYGB/PYGM by dephosphorylation.
* PYGL/PYGB/PYGM indirectly activates D-Glucose.
* D-Fructose acts indirectly on PPARGC1B.
* D-Fructose indirectly activates MLX/MLXIP/MLXIPL.
* PPARGC1B activates SREBF1 and MLX/MLXIP/MLXIPL.
* MLX/MLXIP/MLXIPL induces expression of ACACB.
* D-Glucose acts indirectly on PTPA.
* PTPA activates MLX/MLXIP/MLXIPL by dephosphorylation.
* PPARGC1A activates PPARA.
* PPARA activates TRIB3.
* FOXO1 induces expression of PCK1/PCK2 and G6PC1/G6PC3/G6PC2.
* G6PC1/G6PC3/G6PC2 indirectly activates D-Glucose.
* PCK1/PCK2 indirectly activates D-Glucose.
* Malonyl-CoA inhibits CPT1A.
* Diacylglycerol activates PRKCE and IKBKB.
* PRKCE activates MAPK8/MAPK10/MAPK9.
* PRKCE inhibits INSR by phosphorylation.
* MAPK8/MAPK10/MAPK9 inhibits IRS2 by phosphorylation.
* INSR activates OGT/132221415 [OGT] by phosphorylation.
* IRS1 activates PIK3CB group by phosphorylation.
* PIK3CB group activates Phosphatidylinositol-3,4,5-trisphosphate.
* Phosphatidylinositol-3,4,5-trisphosphate activates PDPK1.
* PDPK1 activates AKT2 group by phosphorylation.
* AKT2 group activates NOS3 by phosphorylation.
* AKT2 group inhibits GSK3B and FOXO1 by phosphorylation.
* NOS3 activates Nitric oxide.
* GYS1/GYS2 glycosylates OGT/132221415 [OGT].
* GYS1/GYS2 activates (Gal)3 (GlcNAc)4 (Man)3.
* OGT/132221415 [OGT] inhibits IRS1, PIK3CB group, PDPK1 and AKT2 group by glycosylation.
* OGT/132221415 [OGT] glycosylates NOS3, GSK3B, NR1H3/NR1H2 and MLX/MLXIP/MLXIPL.
* PTEN inhibits Phosphatidylinositol-3,4,5-trisphosphate by dephosphorylation.
* IL6 indirectly activates STAT3.
* STAT3 induces expression of SOCS3.
* SOCS3 indirectly inhibits IRS1.
* Nitric oxide inhibits IRS1.
* TNF activates TNFRSF1A.
* TNFRSF1A indirectly activates MAPK8/MAPK10/MAPK9 and IKBKB.
* IKBKB phosphorylates NFKBIA.
* IKBKB inhibits IRS1 by phosphorylation.
* NFKBIA dissociates from NFKB1/RELA.
* NFKB1/RELA indirectly activates NOS3.
* NFKB1/RELA induces expression of IL6 and TNF.
* NOS3 indirectly activates Nitric oxide.
* MAPK8/MAPK10/MAPK9 inhibits IRS1 by phosphorylation.
* SOCS3 acts indirectly on SREBF1.
* SOCS3 inhibits IRS1 and IRS2.
* SREBF1 indirectly inhibits IRS2.
* IKBKB inhibits IRS2 by phosphorylation.
* OGT/132221415 [OGT] glycosylates CRTC2 and FOXO1.
* CRTC2 activates CREB1 group (CREB1, CREB3, CREB3L4, CREB3L3, CREB3L1, CREB3L2, CREB5).
* CREB1 group indirectly activates PPARGC1A.
* PPARGC1A activates OGT/132221415 [OGT].

[Genes]
* PYGL (132234795): glycogen phosphorylase [K00688; EC 2.4.1.1]
* PYGB (132239283): glycogen phosphorylase [K00688; EC 2.4.1.1]
* PYGM (132241460): glycogen phosphorylase [K00688; EC 2.4.1.1]
* GYS1 (132216621): (RefSeq) glycogen [starch] synthase, muscle isoform X1 [K00693; EC 2.4.1.11]
* GYS2 (132227365): (RefSeq) glycogen [starch] synthase, liver [K00693; EC 2.4.1.11]
* GFPT1 (132213261): glutamine---fructose-6-phosphate transaminase (isomerizing) [K00820; EC 2.6.1.16]
* GFPT2 (132234596): glutamine---fructose-6-phosphate transaminase (isomerizing) [K00820; EC 2.6.1.16]
* PIK3CB (132215517): phosphatidylinositol 4,5-bisphosphate 3-kinase catalytic subunit beta isoform isoform X1 [K00922; EC 2.7.1.153]
* PIK3CA (132230128): phosphatidylinositol 4,5-bisphosphate 3-kinase catalytic subunit alpha isoform isoform X1 [K00922; EC 2.7.1.153]
* PIK3CD (132231710): phosphatidylinositol 4,5-bisphosphate 3-kinase catalytic subunit delta isoform isoform X1 [K00922; EC 2.7.1.153]
* G6PC1 (132218687): glucose-6-phosphatase [K01084; EC 3.1.3.9]
* G6PC3 (132218719): glucose-6-phosphatase [K01084; EC 3.1.3.9]
* G6PC2 (132238566): glucose-6-phosphatase [K01084; EC 3.1.3.9]
* PTEN (132214965): phosphatidylinositol 3,4,5-trisphosphate 3-phosphatase and dual-specificity protein phosphatase PTEN isoform X1 [K01110; EC 3.1.3.16, 3.1.3.48, 3.1.3.67]
* PCK1 (132239208): phosphoenolpyruvate carboxykinase (GTP) [K01596; EC 4.1.1.32]
* PCK2 (132240813): phosphoenolpyruvate carboxykinase (GTP) [K01596; EC 4.1.1.32]
* ACACB (132221987): acetyl-CoA carboxylase / biotin carboxylase 2 [K01946; EC 6.4.1.2, 6.3.4.14, 2.1.3.15]
* NFKB1 (132215694): nuclear factor NF-kappa-B p105 subunit isoform X1 [K02580]
* PIK3R3 (132231240): phosphatidylinositol 3-kinase regulatory subunit gamma isoform X1 [K02649]
* PIK3R1 (132233575): phosphatidylinositol 3-kinase regulatory subunit alpha isoform X1 [K02649]
* PIK3R2 (132234815): phosphatidylinositol 3-kinase regulatory subunit beta [K02649]
* GSK3B (132230375): glycogen synthase kinase-3 beta isoform X1 [K03083; EC 2.7.11.26]
* TNF (132236583): tumor necrosis factor [K03156]
* TNFRSF1A (132227181): tumor necrosis factor receptor superfamily member 1A [K03158]
* RPS6KA6 (132223240): ribosomal protein S6 kinase alpha-6 isoform X1 [K04373; EC 2.7.11.1]
* RPS6KA3 (132223323): ribosomal protein S6 kinase alpha-3 isoform X1 [K04373; EC 2.7.11.1]
* RPS6KA1 (132231484): ribosomal protein S6 kinase alpha-1 isoform X1 [K04373; EC 2.7.11.1]
* RPS6KA2 (132236704): ribosomal protein S6 kinase alpha-2 isoform X1 [K04373; EC 2.7.11.1]
* MAPK8 (132214715): mitogen-activated protein kinase 8 isoform X1 [K04440; EC 2.7.11.24]
* MAPK10 (132216708): mitogen-activated protein kinase 10 isoform X1 [K04440; EC 2.7.11.24]
* MAPK9 (132234601): mitogen-activated protein kinase 9 isoform X1 [K04440; EC 2.7.11.24]
* AKT2 (132216889): RAC-beta serine/threonine-protein kinase [K04456; EC 2.7.11.1]
* AKT3 (132222407): RAC-gamma serine/threonine-protein kinase isoform X1 [K04456; EC 2.7.11.1]
* AKT1 (132228444): LOW QUALITY PROTEIN: RAC-alpha serine/threonine-protein kinase [K04456; EC 2.7.11.1]
* 132234607: RAC serine/threonine-protein kinase [K04456; EC 2.7.11.1]
* INS (132241616): insulin [K04526]
* 132241847: insulin [K04526]
* 132241978: insulin [K04526]
* 132241979: insulin [K04526]
* 132242351: insulin [K04526]
* 132242352: insulin [K04526]
* INSR (132234623): insulin receptor isoform X1 [K04527; EC 2.7.10.1]
* 132228678: LOW QUALITY PROTEIN: ribosomal protein S6 kinase beta-2-like [K04688; EC 2.7.11.1]
* 132228679: LOW QUALITY PROTEIN: ribosomal protein S6 kinase beta-2-like [K04688; EC 2.7.11.1]
* RPS6KB2 (132241334): ribosomal protein S6 kinase beta-2 isoform X1 [K04688; EC 2.7.11.1]
* STAT3 (132218651): signal transducer and activator of transcription 3 [K04692]
* SOCS3 (132219167): suppressor of cytokine signaling 3 [K04696]
* NFKBIA (132241763): NF-kappa-B inhibitor alpha [K04734]
* RELA (132241412): transcription factor p65 isoform X1 [K04735]
* IL6 (132243029): interleukin-6 [K05405]
* PTPRF (132231182): receptor-type tyrosine-protein phosphatase F isoform X1 [K05695; EC 3.1.3.48]
* PTPN1 (132239245): tyrosine-protein phosphatase non-receptor type 1 isoform X1 [K05696; EC 3.1.3.48]
* CREB1 (132238165): cyclic AMP-responsive element-binding protein 1 isoform X1 [K05870]
* PRKCD (132215291): novel protein kinase C delta type [K06068; EC 2.7.11.13]
* CD36 (132243105): platelet glycoprotein 4 [K06259]
* 132212742: serine\/threonine-protein phosphatase PP1-gamma catalytic subunit A-like [K06269; EC 3.1.3.16]
* PPP1CB (132213506): serine/threonine-protein phosphatase PP1-beta catalytic subunit [K06269; EC 3.1.3.16]
* PPP1CC (132221703): serine/threonine-protein phosphatase PP1-gamma catalytic subunit [K06269; EC 3.1.3.16]
* PPP1CA (132241338): serine/threonine-protein phosphatase PP1-alpha catalytic subunit [K06269; EC 3.1.3.16]
* PDPK1 (132232956): LOW QUALITY PROTEIN: 3-phosphoinositide-dependent protein kinase 1 [K06276; EC 2.7.11.1]
* IRS2 (132228536): insulin receptor substrate 2 [K07187]
* PPP1R3C (132214998): protein phosphatase 1 regulatory subunit 3A/B/C/D/E [K07189]
* PPP1R3B (132228684): protein phosphatase 1 regulatory subunit 3A/B/C/D/E [K07189]
* PPP1R3D (132239179): protein phosphatase 1 regulatory subunit 3A/B/C/D/E [K07189]
* PPP1R3A (132242637): protein phosphatase 1 regulatory subunit 3A/B/C/D/E [K07189]
* SLC2A4 (132218091): MFS transporter, SP family, solute carrier family 2 (facilitated glucose transporter), member 4 [K07191]
* SREBF1 (132217910): sterol regulatory element-binding transcription factor 1 [K07197]
* PRKAA2 (132231023): 5'-AMP-activated protein kinase, catalytic alpha subunit [K07198; EC 2.7.11.31]
* PRKAA1 (132233733): 5'-AMP-activated protein kinase, catalytic alpha subunit [K07198; EC 2.7.11.31]
* PRKAB2 (132220925): 5'-AMP-activated protein kinase, regulatory beta subunit [K07199]
* PRKAB1 (132221941): 5'-AMP-activated protein kinase, regulatory beta subunit [K07199]
* PRKAG1 (132227537): 5'-AMP-activated protein kinase, regulatory gamma subunit [K07200]
* PRKAG3 (132238243): 5'-AMP-activated protein kinase, regulatory gamma subunit [K07200]
* PRKAG2 (132242601): 5'-AMP-activated protein kinase, regulatory gamma subunit [K07200]
* FOXO1 (132228314): forkhead box protein O1 [K07201]
* PPARGC1A (132220784): alpha peroxisome proliferator-activated receptor gamma coactivator 1-alpha [K07202]
* MTOR (132231688): serine/threonine-protein kinase mTOR [K07203; EC 2.7.11.1]
* IKBKB (132228611): inhibitor of nuclear factor kappa-B kinase subunit beta isoform X1 [K07209; EC 2.7.11.10]
* PTPN11 (132221796): tyrosine-protein phosphatase non-receptor type 11 isoform X1 [K07293; EC 3.1.3.48]
* PPARA (132226872): peroxisome proliferator-activated receptor alpha [K07294]
* SLC2A1 (132231166): solute carrier family 2, facilitated glucose transporter member 1 isoform X1 [K07299]
* SLC2A2 (132230104): MFS transporter, SP family, solute carrier family 2 (facilitated glucose transporter), member 2 [K07593]
* NR1H2 (132216197): liver X receptor beta [K08535]
* NR1H3 (132241201): liver X receptor alpha [K08536]
* SLC27A4 (132212438): solute carrier family 27 (fatty acid transporter), member 1/4 [K08745; EC 6.2.1.-]
* SLC27A1 (132234832): solute carrier family 27 (fatty acid transporter), member 1/4 [K08745; EC 6.2.1.-]
* SLC27A2 (132237383): solute carrier family 27 (fatty acid transporter), member 2 [K08746; EC 6.2.1.-, 6.2.1.3]
* SLC27A5 (132216415): solute carrier family 27 (fatty acid transporter), member 5 [K08748; EC 6.2.1.7]
* SLC27A6 (132233295): solute carrier family 27 (fatty acid transporter), member 6 [K08749]
* CPT1A (132241309): carnitine O-palmitoyltransferase 1, liver isoform [K08765; EC 2.3.1.21]
* SLC27A3 (132221383): solute carrier family 27 (fatty acid transporter), member 3 [K08772; EC 6.2.1.-]
* CREB5 (132243073): cyclic AMP-responsive element-binding protein 5 [K09047]
* CREB3 (132212132): cyclic AMP-responsive element-binding protein 3 [K09048]
* CREB3L4 (132220968): cyclic AMP-responsive element-binding protein 3 [K09048]
* CREB3L3 (132235181): cyclic AMP-responsive element-binding protein 3 [K09048]
* CREB3L1 (132241220): cyclic AMP-responsive element-binding protein 3 [K09048]
* CREB3L2 (132242806): cyclic AMP-responsive element-binding protein 3 [K09048]
* MLX (132218666): MAX-like protein X [K09113]
* MLXIP (132221711): MAX-like protein X [K09113]
* MLXIPL (132233192): MAX-like protein X [K09113]
* 132221415: UDP-N-acetylglucosamine--peptide N-acetylglucosaminyltransferase 110 kDa subunit-like [K09667; EC 2.4.1.255]
* OGT (132224299): (RefSeq) UDP-N-acetylglucosamine--peptide N-acetylglucosaminyltransferase 110 kDa subunit isoform X1 [K09667; EC 2.4.1.255]
* AGT (132222373): angiotensinogen [K09821]
* NOS3 (132242619): nitric oxide synthase 3 isoform X1 [K13242; EC 1.14.13.39]
* IRS1 (132238297): insulin receptor substrate 1 [K16172]
* CRTC2 (132220950): CREB-regulated transcription coactivator 2 [K16333]
* PTPA (132212462): serine/threonine-protein phosphatase 2A activator [K17605]
* TBC1D4 (132228443): TBC1 domain family member 4 [K17902]
* PPARGC1B (132235841): peroxisome proliferator-activated receptor gamma coactivator 1-beta [K17962]
* PRKCE (132213400): novel protein kinase C epsilon type [K18050; EC 2.7.11.13]
* PRKCQ (132215459): protein kinase C theta type isoform X1 [K18052; EC 2.7.11.13]
* PRKCZ (132231774): protein kinase C zeta type isoform X1 [K18952; EC 2.7.11.13]
* TRIB3 (132239476): tribbles homolog 3 [K19518]
* CPT1B (132226830): carnitine O-palmitoyltransferase 1, muscle isoform [K19523; EC 2.3.1.21]
* PRKCB (132232673): protein kinase C beta type isoform X1 [K19662; EC 2.7.11.13]

Name of this pathway: Insulin resistance - Myotis daubentonii (Daubenton's bat)
KEGG pathway mdt04931
Class: Human Diseases > Endocrine and metabolic disease
